Organism: Spirodela polyrhiza
Source: MapMan bin assignment (PLAZA 5.0)

Genes assigned to this bin (1):
- Spipo3G0066700

MapMan bin: Coenzyme metabolism > chlorophyll metabolism > chlorophyll biosynthesis > magnesium-chelatase complex > component CHLD
Identifier: 7.13.1.1.1
Parent bin: Coenzyme metabolism > chlorophyll metabolism > chlorophyll biosynthesis > magnesium-chelatase complex
